Organism: Mus musculus
Source: Rat Genome Database disease ontology annotations
Evidence codes: ISO sequence orthology

Genes annotated directly (1):
- H3f3a (H3.3 histone A): ISO from OMIM; ISO from ClinVar PMID:25741868

Disease: Bryant-Li-Bhoj neurodevelopmental syndrome 1
A Bryant-Li-Bhoj neurodevelopmental syndrome that is characterized predominantly by moderate to severe global developmental delay with impaired intellectual development, poor or absent speech, and delayed motor milestones and that has material basis in heterozygous mutation in the H3F3A gene on chromosome 1q42.
Identifier: DOID:0051011
Synonyms: BRYLIB1
Parent terms: is a Bryant-Li-Bhoj neurodevelopmental syndrome
